Target: A6HVI6
Organism: Rattus norvegicus (translated from human by orthology)
Identifier: A6HVI6

Regulation collected from pathway and interaction resources:
A0A8I6GMG5 activates A6HVI6 [SIGNOR; PMID 30605680]
A0A0G2JSI8 regulates transcription of A6HVI6 [HTRIdb; PMID 20610535]
Foxp3 regulates transcription of A6HVI6 [HTRIdb; PMID 20554955]
Binding partners, no direction known: Lmo4 [HPRD, SPIKE; PMID 15231748]; Sec23a [HINT, HuRI, IntAct; PMID 18843296, 27551091, 33961781, 35271311]; Sec23b [HINT, HPRD, HuRI, IntAct, SPIKE; PMID 33961781, 35271311, 16189514, 21516116, 25416956, 31515488]